Organism: Phyllostachys edulis
Source: MapMan bin assignment (PLAZA 5.0)

Genes assigned to this bin (4):
PH02Gene19811, PH02Gene29844, PH02Gene39627, PH02Gene47910

MapMan bin: Protein translocation > endoplasmic reticulum > co-translational insertion system > Sec61 subcomplex > subunit alpha
Identifier: 23.3.1.3.1
Parent bin: Protein translocation > endoplasmic reticulum > co-translational insertion system > Sec61 subcomplex
